Pectin degradation in Microthlaspi erraticum

Class: Glycan metabolism. Proteins placed by automatic annotation (unreviewed entries).

Sub-pathway: 2-dehydro-3-deoxy-D-gluconate from pectin
Step 1 of 5: pectinesterase (EC 3.1.1.11). Genes: MERR_LOCUS31544 (A0A6D2HB23), MERR_LOCUS15495 (A0A6D2HED6), MERR_LOCUS2 (A0A6D2HGI1), MERR_LOCUS3106 (A0A6D2HMM1), MERR_LOCUS4400 (A0A6D2HNZ0), MERR_LOCUS3103 (A0A6D2HP63), MERR_LOCUS2850 (A0A6D2HQ32), MERR_LOCUS3963 (A0A6D2HQF3), MERR_LOCUS5746 (A0A6D2HSV3), MERR_LOCUS3712 (A0A6D2HTC9), MERR_LOCUS4343 (A0A6D2HV65), MERR_LOCUS5747 (A0A6D2HV84), MERR_LOCUS4564 (A0A6D2HVT3), MERR_LOCUS6869 (A0A6D2HW58), MERR_LOCUS6870 (A0A6D2HYB3), MERR_LOCUS10120 (A0A6D2I3N5), MERR_LOCUS11910 (A0A6D2I8Z2), MERR_LOCUS12759 (A0A6D2IBA2), MERR_LOCUS11909 (A0A6D2IDI8), MERR_LOCUS12757 (A0A6D2IEY5), MERR_LOCUS11964 (A0A6D2II62), MERR_LOCUS14360 (A0A6D2IJ92), MERR_LOCUS14998 (A0A6D2IJH7), MERR_LOCUS17258 (A0A6D2IQ16), MERR_LOCUS21839 (A0A6D2IVN2), MERR_LOCUS21113 (A0A6D2IXE0), MERR_LOCUS17791 (A0A6D2IYM9), MERR_LOCUS22028 (A0A6D2JCB6), MERR_LOCUS27644 (A0A6D2JFS2), MERR_LOCUS29333 (A0A6D2JPL1), MERR_LOCUS31475 (A0A6D2JWI4), MERR_LOCUS31856 (A0A6D2JXU7), MERR_LOCUS32039 (A0A6D2JY01), MERR_LOCUS32907 (A0A6D2JZD9), MERR_LOCUS29005 (A0A6D2K0R1), MERR_LOCUS29336 (A0A6D2K1S9), MERR_LOCUS31508 (A0A6D2K478), MERR_LOCUS41358 (A0A6D2KAZ4), MERR_LOCUS41418 (A0A6D2KB36), MERR_LOCUS37651 (A0A6D2KEZ7), MERR_LOCUS39114 (A0A6D2KFM3), MERR_LOCUS37925 (A0A6D2KFS8), MERR_LOCUS38905 (A0A6D2KIB2), MERR_LOCUS41421 (A0A6D2KM40), MERR_LOCUS43245 (A0A6D2KS54), MERR_LOCUS43103 (A0A6D2KU50), MERR_LOCUS40017 (A0A6D2KUD7), MERR_LOCUS43401 (A0A6D2KVQ1), MERR_LOCUS44735 (A0A6D2KW16), MERR_LOCUS47154 (A0A6D2L2P9), MERR_LOCUS47153 (A0A6D2L5W4), MERR_LOCUS46348 (A0A6D2LGT0)
  [(1->4)-alpha-D-galacturonosyl methyl ester](n) + n H2O = [(1->4)-alpha-D-galacturonosyl](n) + n methanol + n H(+) [RHEA:22380]

Not placed at a step:
Other members. Genes: MERR_LOCUS4401 (A0A6D2HRE2), MERR_LOCUS4365 (A0A6D2HRG4), MERR_LOCUS6358 (A0A6D2HWW0), MERR_LOCUS9764 (A0A6D2I3B9), MERR_LOCUS10113 (A0A6D2I5A5), MERR_LOCUS12025 (A0A6D2I9C9), MERR_LOCUS14159 (A0A6D2IDN9), MERR_LOCUS14157 (A0A6D2IF44), MERR_LOCUS11191 (A0A6D2IG26), MERR_LOCUS14306 (A0A6D2IKC8), MERR_LOCUS15170 (A0A6D2IMX0), MERR_LOCUS14158 (A0A6D2IPA2), MERR_LOCUS18268 (A0A6D2IPK3), MERR_LOCUS20875 (A0A6D2J183), MERR_LOCUS18579 (A0A6D2J1W1), MERR_LOCUS22207 (A0A6D2J4Y4), MERR_LOCUS21182 (A0A6D2J9J4), MERR_LOCUS25893 (A0A6D2JCK8), MERR_LOCUS24818 (A0A6D2JCY2), MERR_LOCUS24529 (A0A6D2JDU0), MERR_LOCUS29337 (A0A6D2JF58), MERR_LOCUS26859 (A0A6D2JKG7), MERR_LOCUS29694 (A0A6D2JL54), MERR_LOCUS31509 (A0A6D2JRE8), MERR_LOCUS31065 (A0A6D2JS32), MERR_LOCUS34491 (A0A6D2JT97), MERR_LOCUS33028 (A0A6D2JVI5), MERR_LOCUS28639 (A0A6D2JW27), MERR_LOCUS33803 (A0A6D2K1T8), MERR_LOCUS41294 (A0A6D2KLC7), MERR_LOCUS42374 (A0A6D2KPW6), MERR_LOCUS41420 (A0A6D2KQB0), MERR_LOCUS44787 (A0A6D2KSR5), MERR_LOCUS42373 (A0A6D2KSS7), MERR_LOCUS46103 (A0A6D2KX11), MERR_LOCUS45547 (A0A6D2KYB9), MERR_LOCUS49924 (A0A6D2L023), MERR_LOCUS49905 (A0A6D2LCJ1)
